Propanoate metabolism - Marinicellulosiphila megalodicopiae
KEGG pathway mmeg00640
Organism: Marinicellulosiphila megalodicopiae (Prokaryotes > Bacteria > other Gammaproteobacteria > Marinicellulosiphila)
Genes are placed on KEGG's reference pathway by orthology. The organism may not use every step.
Only part of this genome's gene assignments is listed here.
Class: Metabolism > Carbohydrate metabolism

Reactions:
  (Z)-But-2-ene-1,2,3-tricarboxylate <=> (2S,3R)-3-Hydroxybutane-1,2,3-tricarboxylate. (2S,3R)-3-Hydroxybutane-1,2,3-tricarboxylate <=> (Z)-But-2-ene-1,2,3-tricarboxylate + H2O (R04425, EC 4.2.1.99). Catalysed by aconitate hydratase 2 / 2-methylisocitrate dehydratase: TYM08_P1975.
  Acetyl-CoA => Malonyl-CoA. ATP + Acetyl-CoA + HCO3- <=> ADP + Orthophosphate + Malonyl-CoA (R00742, EC 6.4.1.2). Catalysed by acetyl-CoA carboxylase, biotin carboxylase subunit: TYM08_P0740.
  Succinate <=> Succinyl-CoA. ATP + Succinate + CoA <=> ADP + Orthophosphate + Succinyl-CoA (R00405, EC 6.2.1.5). Catalysed by succinyl-CoA synthetase alpha subunit: TYM08_P2873.
  2-Hydroxybutanoic acid <=> 2-Oxobutanoate. 2-Hydroxybutanoic acid + NAD+ <=> 2-Oxobutanoate + NADH + H+ (R01000, EC 1.1.1.27). Catalysed by L-lactate dehydrogenase: TYM08_P0157.
